Styrene degradation - Acidithiobacillus caldus ATCC 51756
KEGG pathway acz00643
Organism: Acidithiobacillus caldus ATCC 51756 (Prokaryotes > Bacteria > other Pseudomonadota > Acidithiobacillus)
Projected from a reference pathway through KEGG orthologs, so not all of it need apply to this organism.
Class: Metabolism > Xenobiotics biodegradation and metabolism

Reactions
* Acrylamide => Acrylic acid. Acrylic acid + Ammonia <=> Acrylamide + H2O (R05551, EC 3.5.1.4). Catalysed by amidase: Acaty_m0023.
* 2-Phenylacetamide => Phenylacetic acid. 2-Phenylacetamide + H2O <=> Phenylacetic acid + Ammonia (R02540, EC 3.5.1.4). Catalysed by amidase: Acaty_m0023.

Compounds on the reference map, across all species
Fumarate; Acetoacetate; (S)-Lactate; Acrylic acid; Homogentisate; 2-Hydroxy-2,4-pentadienoate; Phenylacetaldehyde; Lactoyl-CoA; Propenoyl-CoA; 4-Maleylacetoacetate; 4-Fumarylacetoacetate; Acrylamide; Acrylonitrile; 2-Phenylacetamide; 3-Hydroxyphenylacetate; 2-Hydroxyphenylacetate; Styrene; Styrene-cis-2,3-dihydrodiol; 3-Vinylcatechol; Phenylacetic acid; 2-Hydroxy-6-oxoocta-2,4,7-trienoate; Phenylacetonitrile; (Z)-Phenylacetaldehyde oxime; (S)-2-Phenyloxirane

Related pathways
* Citrate cycle (TCA cycle); Phenylalanine metabolism; Benzoate degradation; Pyruvate metabolism; Propanoate metabolism
